Organism: Moraxella pluranimalium. Proteins placed by automatic annotation (unreviewed entries).

Sub-pathway: AMP from IMP
Step 1 of 2: adenylosuccinate synthase (EC 6.3.4.4). Genes: purA (B0680_01010, A0A1T0CUR7)
  IMP + L-aspartate + GTP = N(6)-(1,2-dicarboxyethyl)-AMP + GDP + phosphate + 2 H(+) [RHEA:15753]
Step 2 of 2: adenylosuccinate lyase (EC 4.3.2.2). Genes: B0680_00670 (A0A1T0CUA2)
  (2S)-2-[5-amino-1-(5-phospho-beta-D-ribosyl)imidazole-4-carboxamido]succinate = 5-amino-1-(5-phospho-beta-D-ribosyl)imidazole-4-carboxamide + fumarate [RHEA:23920]
  N(6)-(1,2-dicarboxyethyl)-AMP = fumarate + AMP [RHEA:16853]

Pathway: AMP biosynthesis via de novo pathway (purine metabolism) in Moraxella pluranimalium.
